A KEGG organism pathway
Organism: Enterobacter intestinihominis (Prokaryotes > Bacteria > Enterobacteria > Enterobacter)
Projected from a reference pathway through KEGG orthologs, so not all of it need apply to this organism.
Only part of this genome's gene assignments is listed here.

## Reaction sequence 1
1. Chorismate <=> Prephenate (R01715, EC 5.4.99.5). Catalysed by chorismate mutase / prephenate dehydratase: pheA (ACN6BD_16615); chorismate mutase / prephenate dehydrogenase: tyrA (ACN6BD_16625).
2. Prephenate => Phenylpyruvate. Prephenate <=> Phenylpyruvate + H2O + CO2 (R01373, EC 4.2.1.51). Catalysed by chorismate mutase / prephenate dehydratase: pheA.
3. Phenylpyruvate <=> L-Phenylalanine. L-Phenylalanine + 2-Oxoglutarate <=> Phenylpyruvate + L-Glutamate (R00694, EC 2.6.1.9). Catalysed by histidinol-phosphate aminotransferase: hisC (ACN6BD_14030).

## Reaction sequence 2
1. Chorismate <=> Prephenate. Reaction R01715 (pheA, tyrA), as in step 1 of reaction sequence 1.
2. Prephenate <=> 3-(4-Hydroxyphenyl)pyruvate. Prephenate + NAD+ <=> 3-(4-Hydroxyphenyl)pyruvate + CO2 + NADH + H+ (R01728, EC 1.3.1.12). Catalysed by chorismate mutase / prephenate dehydrogenase: tyrA.
3. 3-(4-Hydroxyphenyl)pyruvate <=> L-Tyrosine. L-Tyrosine + 2-Oxoglutarate <=> 3-(4-Hydroxyphenyl)pyruvate + L-Glutamate (R00734, EC 2.6.1.9). Catalysed by histidinol-phosphate aminotransferase: hisC.

## Further reactions
  Phosphoenolpyruvate + D-Erythrose 4-phosphate => 2-Dehydro-3-deoxy-D-arabino-heptonate 7-phosphate. Phosphoenolpyruvate + D-Erythrose 4-phosphate + H2O <=> 2-Dehydro-3-deoxy-D-arabino-heptonate 7-phosphate + Orthophosphate (R01826, EC 2.5.1.54). Catalysed by 3-deoxy-7-phosphoheptulonate synthase: aroG (ACN6BD_06515), aroH (ACN6BD_08910), aroF (ACN6BD_16630).
  2-Dehydro-3-deoxy-D-arabino-heptonate 7-phosphate => 3-Dehydroquinate. 2-Dehydro-3-deoxy-D-arabino-heptonate 7-phosphate <=> 3-Dehydroquinate + Orthophosphate (R03083, EC 4.2.3.4). Catalysed by 3-dehydroquinate synthase: aroB (ACN6BD_20765).
  3-Dehydroquinate <=> 3-Dehydroshikimate. 3-Dehydroquinate <=> 3-Dehydroshikimate + H2O (R03084, EC 4.2.1.10). Catalysed by 3-dehydroquinate dehydratase II: aroQ (ACN6BD_20210).
  L-Arogenate => L-Phenylalanine. L-Arogenate <=> L-Phenylalanine + H2O + CO2 (R00691, EC 4.2.1.51). Catalysed by chorismate mutase / prephenate dehydratase: pheA.

Name of this pathway: Phenylalanine, tyrosine and tryptophan biosynthesis - Enterobacter intestinihominis
KEGG pathway eit00400
Class: Metabolism > Amino acid metabolism
